L-proline degradation into L-glutamate in Pelagerythrobacter rhizovicinus

Class: Amino-acid degradation. Proteins placed by automatic annotation (unreviewed entries).

Sub-pathway: L-glutamate from L-proline
Step 2 of 2: L-glutamate gamma-semialdehyde dehydrogenase (EC 1.2.1.88); proline dehydrogenase (EC 1.5.5.2). Genes: putA (ETX26_11295, A0A4Q2KJW3)
  L-glutamate 5-semialdehyde + NAD(+) + H2O = L-glutamate + NADH + 2 H(+) [RHEA:30235]
  L-proline + a quinone = (S)-1-pyrroline-5-carboxylate + a quinol + H(+) [RHEA:23784]
